Organism: Mus musculus
Source: Rat Genome Database disease ontology annotations
Evidence codes: ISO sequence orthology

Genes annotated directly (1):
- C1qbp (complement component 1, q subcomponent binding protein): ISO from OMIM; ISO from ClinVar PMID:17576681

Disease: combined oxidative phosphorylation deficiency 33
A combined oxidative phosphorylation deficiency that has material basis in homozygous or compound heterozygous mutation in the C1QBP gene on chromosome 17p13.2.
Identifier: DOID:0111495
Synonyms: C1QBP-related condition; COXPD33
Parent terms: is a autosomal recessive disease; is a combined oxidative phosphorylation deficiency
